Pathway: Selenocompound metabolism - Grus americana (Whooping crane)
KEGG pathway game00450
Organism: Grus americana (Whooping crane) (Eukaryotes > Animals > Birds > other Neoaves)
The steps and any description are KEGG's general ones. This genome's genes are matched to them by orthology.
Only part of this genome's gene assignments is listed here.
Class: Metabolism > Metabolism of other amino acids

## Reactions
L-Selenocysteine => L-Alanine + Hydrogen selenide. L-Selenocysteine + Reduced acceptor <=> Hydrogen selenide + L-Alanine + Acceptor (R03599, EC 4.4.1.16). Catalysed by selenocysteine lyase: SCLY (129209843).
Hydrogen selenide => Selenophosphoric acid. ATP + Hydrogen selenide + H2O <=> AMP + Selenophosphoric acid + Orthophosphate (R03595, EC 2.7.9.3). Catalysed by selenide, water dikinase: SEPHS2 (129200221), SEPHS1 (129207962).
O-Phosphoseryl-tRNA(Sec) + Selenophosphoric acid => L-Selenocysteinyl-tRNA(Sec). O-Phosphoseryl-tRNA(Sec) + Selenophosphoric acid + H2O <=> L-Selenocysteinyl-tRNA(Sec) + 2 Orthophosphate (R08224, EC 2.9.1.2). Catalysed by O-phospho-L-seryl-tRNASec:L-selenocysteinyl-tRNA synthase: SEPSECS (129206283).
Se-Methyl-L-selenocysteine => Methaneselenol. Se-Methyl-L-selenocysteine + H2O <=> Pyruvate + Ammonia + Methaneselenol (R09366, EC 4.4.1.13). Catalysed by kynurenine---oxoglutarate transaminase / cysteine-S-conjugate beta-lyase / glutamine---phenylpyruvate transaminase: KYAT3 (129209435), KYAT1 (129215484).
Se-Methyl-L-selenocysteine => Methylselenopyruvate. Se-Methyl-L-selenocysteine + 4-Methylthio-2-oxobutanoic acid <=> Methylselenopyruvate + L-Methionine (R09373, EC 2.6.1.-). Catalysed by kynurenine---oxoglutarate transaminase / cysteine-S-conjugate beta-lyase / glutamine---phenylpyruvate transaminase: KYAT3, KYAT1.
L-Selenocystathionine => Selenohomocysteine. L-Selenocystathionine + H2O <=> Selenohomocysteine + Ammonia + Pyruvate (R04941, EC 4.4.1.13). Catalysed by kynurenine---oxoglutarate transaminase / cysteine-S-conjugate beta-lyase / glutamine---phenylpyruvate transaminase: KYAT3, KYAT1.
Selenohomocysteine => L-Selenomethionine. Selenohomocysteine + 5-Methyltetrahydropteroyltri-L-glutamate <=> L-Selenomethionine + Tetrahydropteroyltri-L-glutamate (R09365, EC 2.1.1.13). Catalysed by 5-methyltetrahydrofolate--homocysteine methyltransferase: MTR (129204998).
Selenite => Hydrogen selenide. Hydrogen selenide + 3 NADP+ + 3 H2O <=> Selenite + 3 NADPH + 5 H+ (R03596, EC 1.8.1.9). Catalysed by thioredoxin reductase (NADPH): TXNRD1 (129201824), TXNRD3 (129211416), TXNRD2 (129213791).
Methylselenic acid => Methaneselenol. 2 NADPH + 2 H+ + Methylselenic acid <=> 2 NADP+ + 2 H2O + Methaneselenol (R09372, EC 1.8.1.9). Catalysed by thioredoxin reductase (NADPH): TXNRD1, TXNRD3, TXNRD2.
